Organism: Aspergillus rambellii. Proteins placed by automatic annotation (unreviewed entries).

Sub-pathway: prephenate from chorismate
Step 1 of 1: chorismate mutase (EC 5.4.99.5). Genes: ARAM_004683 (A0A0F8U7G3)
  chorismate = prephenate [RHEA:13897]

Pathway: prephenate biosynthesis (metabolic intermediate biosynthesis) in Aspergillus rambellii.
